SLC7A6: predicted functional interactions
Reactome functional interaction network. Organism: Homo sapiens.

- SLC7A6 has a predicted functional interaction (classifier score) with SLC7A5 (0.89).